Non-phosphorylated Entner-Doudoroff pathway in Flexistipes sinusarabici DSM 4947

Genome GCF_000218625.1 (Deferribacterota); 2 of 11 orthologous groups present.

- Gld, Glucose 1-dehydrogenase (COG2303; EC 1.1.5.9): FLEXSI_RS03875 (WP_013885939.1, 547 aa)
- GckA, Glycerate 2-kinase (COG2379; EC 2.7.1.165): FLEXSI_RS02725 (WP_013885739.1, 422 aa)
Not found in this genome: Gdh (COG1063), Gnl (COG3386), GntK (COG3265), GntF (COG1070), Gad (COG4948), CutA (COG1529), CutB (COG1319), CutC (COG2080), GarK (COG1929)
